Organism: Pleurotus ostreatus. Proteins placed by automatic annotation (unreviewed entries).

Sub-pathway: alpha-D-mannose 1-phosphate from D-fructose 6-phosphate
Step 1 of 2: mannose-6-phosphate isomerase (EC 5.3.1.8). Genes: PMI1 (PC9H_006883, A0A8H7DTF1)
  D-mannose 6-phosphate = D-fructose 6-phosphate [RHEA:12356]
Step 2 of 2: phosphomannomutase (EC 5.4.2.8). Genes: SEC53 (PC9H_006274, A0A8H6ZTF3)
  alpha-D-mannose 1-phosphate = D-mannose 6-phosphate [RHEA:11140]

Pathway: GDP-alpha-D-mannose biosynthesis (nucleotide-sugar biosynthesis) in Pleurotus ostreatus.
